Lipoprotein biosynthesis (signal peptide cleavage) in Bradyrhizobium rifense

Class: Protein modification. Proteins placed by automatic annotation (unreviewed entries).

Other members. Genes: lspA (FXB40_21140, A0A5D3KBA1), lspA (FXB40_39290, A0A5D3KDJ8)
